# Cytokine-cytokine receptor interaction - Chanodichthys erythropterus (predatory carp)
KEGG pathway cery04060
Organism: Chanodichthys erythropterus (predatory carp) (Eukaryotes > Animals > Fishes > Cypriniformes)
Derived from the reference map by orthology, which does not show that the pathway is active here.
Class: Environmental Information Processing > Signaling molecules and interaction

Cytokines are soluble extracellular proteins or glycoproteins that are crucial intercellular regulators and mobilizers of cells engaged in innate as well as adaptive inflammatory host defenses, cell growth, differentiation, cell death, angiogenesis, and development and repair processes aimed at the restoration of homeostasis. Cytokines are released by various cells in the body, usually in response to an activating stimulus, and they induce responses through binding to specific receptors on the cell surface of target cells. Cytokines can be grouped by structure into different families and their receptors can likewise be grouped.

Interactions and regulation (reference wiring, genes placed by orthology)
  Key: -> activation, -| inhibition, => induced expression, =| repressed expression, --- binding, -+- dissociation, ..> indirect effect, -/- lost interaction, ... state change.
  il6 -> il6r
  ifnphi1/ifnphi3 -> crfb2
  tnfa -> tnfrsf1a; tnfrsf1b
  ccl25a/ccl25b/137021212 [CCL25] -> ccr9a/ccr9b; ackr4a/ackr4b
  ccl19b -> ackr4a/ackr4b; ccr7
  cxcl8b.3/cxcl19/cxcl8a -> cxcr2/137035505 [CXCR2]
  il4 -> the complex of 137017809 [IL4R]/137017812 [IL4R] + il2rgb/137028679 [IL2RG]
  il11a -> il11ra
  zmp:0000001127/il12a/il12ba -> the complex of il12rb2 + il12rb1
  ifng1 -> ifngr1l/ifngr1
  tnfb -> tnfrsf1a; tnfrsf1b; 137024772 [TNFRSF14] group (137024772 [TNFRSF14], 137027021 [TNFRSF14], 137027024 [TNFRSF14], 137027025 [TNFRSF14], 137027027 [TNFRSF14])
  tnfsf14a/tnfsf14b -> 137024772 [TNFRSF14] group
  faslg -> fas
  tgfb1a/tgfb1b is linked to the complex of tgfbr1a/tgfbr1b + tgfbr2b/tgfbr2l (relation type not given)
  tgfb5/tgfb2 is linked to the complex of tgfbr1a/tgfbr1b + tgfbr2b/tgfbr2l (relation type not given)
  tgfb3 is linked to the complex of tgfbr1a/tgfbr1b + tgfbr2b/tgfbr2l and tgfbr2b/tgfbr2l (relation type not given)
  137003339 [GDF15] is linked to tgfbr2b/tgfbr2l (relation type not given)
  admp group (admp, bmp2a, bmp2b, bmp16, 137007532 [BMP2]) -> the complex of bmpr1ab/bmpr1aa + acvr2ab/acvr2aa; the complex of bmpr1ab/bmpr1aa + acvr2ba/137003052 [ACVR2B]; the complex of bmpr1ab/bmpr1aa + bmpr2a/bmpr2b; the complex of acvr2ab/acvr2aa + bmpr1bb/bmpr1ba; the complex of bmpr1bb/bmpr1ba + acvr2ba/137003052 [ACVR2B]; the complex of bmpr2a/bmpr2b + bmpr1bb/bmpr1ba
  bmp4 -> the complex of bmpr1ab/bmpr1aa + acvr2ab/acvr2aa; the complex of bmpr1ab/bmpr1aa + acvr2ba/137003052 [ACVR2B]; the complex of bmpr1ab/bmpr1aa + bmpr2a/bmpr2b; the complex of acvr2ab/acvr2aa + bmpr1bb/bmpr1ba; the complex of bmpr1bb/bmpr1ba + acvr2ba/137003052 [ACVR2B]; the complex of bmpr2a/bmpr2b + bmpr1bb/bmpr1ba
  gdf5 -> the complex of bmpr1ab/bmpr1aa + acvr2ab/acvr2aa; the complex of bmpr1ab/bmpr1aa + acvr2ba/137003052 [ACVR2B]; the complex of bmpr1ab/bmpr1aa + bmpr2a/bmpr2b; the complex of acvr2ab/acvr2aa + bmpr1bb/bmpr1ba; the complex of bmpr1bb/bmpr1ba + acvr2ba/137003052 [ACVR2B]; the complex of bmpr2a/bmpr2b + bmpr1bb/bmpr1ba
  gdf6a/gdf6b -> the complex of bmpr1ab/bmpr1aa + acvr2ab/acvr2aa; the complex of bmpr1ab/bmpr1aa + acvr2ba/137003052 [ACVR2B]; the complex of bmpr1ab/bmpr1aa + bmpr2a/bmpr2b; the complex of acvr2ab/acvr2aa + bmpr1bb/bmpr1ba; the complex of bmpr1bb/bmpr1ba + acvr2ba/137003052 [ACVR2B]; the complex of bmpr2a/bmpr2b + bmpr1bb/bmpr1ba
  137015510 [CCL5] -> 137024719 [CCR5]/137030563 [CCR5]
  cxcl-c13b -> cxcr3.3 group (cxcr3.3, cxcr3.2, cxcr3.1, 137029206 [CXCR3])
  137034684 [CXCL11] group (137034684 [CXCL11], 137034708 [CXCL11], 137034718 [CXCL11], 137034723 [CXCL11], 137034724 [CXCL11], 137034802 [CXCL11], 137034836 [CXCL11], 137035000 [CXCL11]) -> cxcr3.3 group
  il15/137018693 [IL15] -> the complex of il2rgb/137028679 [IL2RG] + il2rb
  il21 -> the complex of il21r.1 + il2rgb/137028679 [IL2RG]
  137028548 [IL1B] group (137028548 [IL1B], 137029421 [IL1B], 137029422 [IL1B], 137029423 [IL1B], 137029424 [IL1B]) -> the complex of il1rap + il1rl2/137036287 [IL1R1]
  tnfsf10 -> hdr
  gdf2 is linked to acvr2ab/acvr2aa and bmpr2a/bmpr2b (relation type not given)
  bmp10/137028272 [BMP10] is linked to acvr2ab/acvr2aa and bmpr2a/bmpr2b (relation type not given)
  inha is linked to acvr2ab/acvr2aa and acvr2ba/137003052 [ACVR2B] (relation type not given)
  bmp3 is linked to acvr2ba/137003052 [ACVR2B] (relation type not given)
  gdf7 -> the complex of bmpr1ab/bmpr1aa + acvr2ab/acvr2aa; the complex of bmpr1ab/bmpr1aa + acvr2ba/137003052 [ACVR2B]; the complex of bmpr1ab/bmpr1aa + bmpr2a/bmpr2b; the complex of acvr2ab/acvr2aa + bmpr1bb/bmpr1ba; the complex of bmpr1bb/bmpr1ba + acvr2ba/137003052 [ACVR2B]; the complex of bmpr2a/bmpr2b + bmpr1bb/bmpr1ba
  bmp15 -> the complex of bmpr2a/bmpr2b + bmpr1bb/bmpr1ba
  137033625 [CXCL13] -> cxcr3.3 group; 137022573 [CXCR5]
  cxcl12a/cxcl12b -> cxcr4a/cxcr4b; ackr3b/ackr3a
  clcf1 -> the complex of cntfr + lifrb/lifra
  m17 -> the complex of cntfr + lifrb/lifra
  eda -> edar
  eda -> eda2r
  ngfa/ngfb -> ngfra/ngfrb/nradd
  ifngr1l/gdf10a is linked to the complex of acvr1ba/acvr1bb + acvr2ab/acvr2aa (relation type not given)
  gdf11 is linked to the complex of tgfbr1a/tgfbr1b + acvr2ab/acvr2aa, the complex of tgfbr1a/tgfbr1b + acvr2ba/137003052 [ACVR2B], the complex of acvr1ba/acvr1bb + acvr2ab/acvr2aa and the complex of acvr1ba/acvr1bb + acvr2ba/137003052 [ACVR2B] (relation type not given)
  137015217 [CCL13]/137015360 [CCL13] -> ackr4a/ackr4b
  il4 -> 137017809 [IL4R]/137017812 [IL4R]; the complex of il13ra1/137025058 [IL13RA1] + 137017809 [IL4R]/137017812 [IL4R]; the complex of 137017809 [IL4R]/137017812 [IL4R] + il13ra2
  inhbab/inhbaa is linked to the complex of acvr1ba/acvr1bb + acvr2ab/acvr2aa and the complex of acvr1ba/acvr1bb + acvr2ba/137003052 [ACVR2B] (relation type not given)
  inhbb/137010998 [INHBB]/137020917 [INHBB] is linked to the complex of acvr1ba/acvr1bb + acvr2ab/acvr2aa, the complex of acvr1ba/acvr1bb + acvr2ba/137003052 [ACVR2B], the complex of 137035779 [ACVR1C] + acvr2ab/acvr2aa and the complex of 137035779 [ACVR1C] + acvr2ba/137003052 [ACVR2B] (relation type not given)
  gdf3 is linked to the complex of acvr1ba/acvr1bb + acvr2ab/acvr2aa, the complex of acvr1ba/acvr1bb + acvr2ba/137003052 [ACVR2B], the complex of 137035779 [ACVR1C] + acvr2ab/acvr2aa and the complex of 137035779 [ACVR1C] + acvr2ba/137003052 [ACVR2B] (relation type not given)
  ndr2/ndr1/spaw is linked to the complex of acvr1ba/acvr1bb + acvr2ab/acvr2aa, the complex of acvr1ba/acvr1bb + acvr2ba/137003052 [ACVR2B], the complex of 137035779 [ACVR1C] + acvr2ab/acvr2aa and the complex of 137035779 [ACVR1C] + acvr2ba/137003052 [ACVR2B] (relation type not given)
  mstna/mstnb -> the complex of tgfbr1a/tgfbr1b + acvr2ba/137003052 [ACVR2B]; the complex of acvr1ba/acvr1bb + acvr2ba/137003052 [ACVR2B]
  bmp5 -> the complex of acvr2ab/acvr2aa + acvr1l/137035371 [ACVR1]; the complex of acvr1l/137035371 [ACVR1] + acvr2ba/137003052 [ACVR2B]; the complex of bmpr2a/bmpr2b + acvr1l/137035371 [ACVR1]; the complex of bmpr1ab/bmpr1aa + acvr2ab/acvr2aa; the complex of bmpr1ab/bmpr1aa + acvr2ba/137003052 [ACVR2B]; the complex of bmpr1ab/bmpr1aa + bmpr2a/bmpr2b; the complex of bmpr1bb/bmpr1ba + acvr2ab/acvr2aa; the complex of bmpr1bb/bmpr1ba + acvr2ba/137003052 [ACVR2B]; the complex of bmpr2a/bmpr2b + bmpr1bb/bmpr1ba
  bmp6 -> the complex of acvr2ab/acvr2aa + acvr1l/137035371 [ACVR1]; the complex of acvr1l/137035371 [ACVR1] + acvr2ba/137003052 [ACVR2B]; the complex of bmpr2a/bmpr2b + acvr1l/137035371 [ACVR1]; the complex of bmpr1ab/bmpr1aa + acvr2ab/acvr2aa; the complex of bmpr1ab/bmpr1aa + acvr2ba/137003052 [ACVR2B]; the complex of bmpr1ab/bmpr1aa + bmpr2a/bmpr2b; the complex of bmpr1bb/bmpr1ba + acvr2ab/acvr2aa; the complex of bmpr1bb/bmpr1ba + acvr2ba/137003052 [ACVR2B]; the complex of bmpr2a/bmpr2b + bmpr1bb/bmpr1ba
  bmp7b/bmp7a -> the complex of acvr2ab/acvr2aa + acvr1l/137035371 [ACVR1]; the complex of acvr1l/137035371 [ACVR1] + acvr2ba/137003052 [ACVR2B]; the complex of bmpr2a/bmpr2b + acvr1l/137035371 [ACVR1]; the complex of bmpr1ab/bmpr1aa + acvr2ab/acvr2aa; the complex of bmpr1ab/bmpr1aa + acvr2ba/137003052 [ACVR2B]; the complex of bmpr1ab/bmpr1aa + bmpr2a/bmpr2b; the complex of bmpr1bb/bmpr1ba + acvr2ab/acvr2aa; the complex of bmpr1bb/bmpr1ba + acvr2ba/137003052 [ACVR2B]; the complex of bmpr2a/bmpr2b + bmpr1bb/bmpr1ba
  bmp8a -> the complex of acvr2ab/acvr2aa + acvr1l/137035371 [ACVR1]; the complex of acvr1l/137035371 [ACVR1] + acvr2ba/137003052 [ACVR2B]; the complex of bmpr2a/bmpr2b + acvr1l/137035371 [ACVR1]; the complex of bmpr1ab/bmpr1aa + acvr2ab/acvr2aa; the complex of bmpr1ab/bmpr1aa + acvr2ba/137003052 [ACVR2B]; the complex of bmpr1ab/bmpr1aa + bmpr2a/bmpr2b; the complex of bmpr1bb/bmpr1ba + acvr2ab/acvr2aa; the complex of bmpr1bb/bmpr1ba + acvr2ba/137003052 [ACVR2B]; the complex of bmpr2a/bmpr2b + bmpr1bb/bmpr1ba
  il10 -> crfb4/137036386 [IL10RB]/137036388 [IL10RB]
  il17a/f1/il17a/f3 -> the complex of il17ra1a + il17rc
  137017609 [IL17B] -> 137026698 [IL17RB]/137026699 [IL17RB]
  il17c -> il17re
  cd40lg -> cd40
  gdf9 is linked to the complex of acvr1ba/acvr1bb + bmpr2a/bmpr2b (relation type not given)
  ccl20a.3 group (ccl20a.3, ccl20l, 137013795 [CCL20], 137013796 [CCL20]) -> ccr6b/ccr6a
  epob/epoa -> epor
  gh1/smtla -> ghra/137032192 [GHR]
  prl2 -> prlra
  thpo -> mpl
  137021109 [IL20]/137021111 [IL20] -> the complex of il20ra + il20rb; il20rb
  il22 -> crfb4/137036386 [IL10RB]/137036388 [IL10RB]
  il16 -> 137032024 [CD4]/137032086 [CD4]
  tnfsf13 -> 137017142 [TNFRSF17]; 137007820 [TNFRSF13B]
  tnfsf13b -> 137017142 [TNFRSF17]; 137007820 [TNFRSF13B]
  amh is linked to acvr1l/137035371 [ACVR1] and bmpr1ab/bmpr1aa (relation type not given)
  lepa/lepb -> lepr
  il34 -> csf1rb/csf1ra
  csf1a -> csf1rb/csf1ra

Genes
  bmp8a (137002073): bone morphogenetic protein 8A [K16622]
  il6 (137002101): interleukin-6 [K05405]
  tgfbr1a (137002390): TGF-beta receptor type-1a isoform X1 [K04674; EC 2.7.11.30]
  acvr1l (137002588): activin receptor type-1 [K04675; EC 2.7.11.30]
  ccr9a (137002709): C-C chemokine receptor type 9a [K04184]
  ebi3 (137002910): interleukin-27 subunit beta [K24476]
  ccl25a (137002933): C-C motif chemokine 21 [K13072]
  thpo (137002962): thrombopoietin isoform X1 [K06854]
  137003052: activin receptor type-2B [K13596; EC 2.7.11.30]
  137003259: chemokine XC receptor 1-like [K04193]
  inhbab (137003269): inhibin subunit beta Ab [K04667]
  ccl20a.3 (137003330): C-C motif chemokine 20a.3 [K14625]
  137003339: growth differentiation factor 15 [K05504]
  137003480: chemokine XC receptor 1-like [K04193]
  ccl20l (137003485): C-C motif chemokine 20 [K14625]
  xcr1b.2 (137003499): chemokine XC receptor 1 [K04193]
  admp (137003663): anti-dorsalizing morphogenic protein [K21283]
  il20rb (137003679): cytokine receptor family member B16 [K05137]
  ackr4a (137003686): atypical chemokine receptor 4 isoform X1 [K04186]
  zmp:0000001127 (137003712): interleukin-12 subunit alpha [K05406]
  gdf9 (137004108): growth/differentiation factor 9 [K22673]
  tgfb1a (137004117): transforming growth factor, beta 1a [K13375]
  il1rap (137004141): interleukin-1 receptor accessory protein [K04723]
  ngfra (137004333): tumor necrosis factor receptor superfamily member 16 [K02583]
  il12a (137004468): interleukin-12 subunit alpha [K05406]
  tnfb (137004707): tumor necrosis factor b (TNF superfamily, member 2) [K05468]
  tnfrsf19 (137004957): tumor necrosis factor receptor superfamily member 19 [K05155]
  il4 (137005067): interleukin-4 [K05430]
  cxcl14 (137005484): C-X-C motif chemokine 14 [K10033]
  bmp2a (137006346): bone morphogenetic protein 2 [K21283]
  bmp4 (137006351): bone morphogenetic protein 4 [K04662]
  fas (137006470): tumor necrosis factor receptor superfamily member 6 [K04390]
  gdf7 (137006885): growth/differentiation factor 6-A [K20013]
  ccr6b (137006926): C-C chemokine receptor type 6 [K04181]
  gdf3 (137006972): protein DVR-1 isoform X1 [K22672]
  il17a/f1 (137007050): interleukin 17a/f1 [K05494]
  tgfb3 (137007180): transforming growth factor beta-3 proprotein isoform X1 [K13377]
  137007532: bone morphogenetic protein 2 [K21283]
  ngfrb (137007596): nerve growth factor receptor b isoform X1 [K02583]
  gdf2 (137007626): growth/differentiation factor 2 [K05503]
  137007820: tumor necrosis factor receptor superfamily member 13B [K05150]
  ifngr1l (137008089): growth/differentiation factor 10b [K22674]
  ndr2 (137008185): nodal-related 2 [K04666]
  bmpr1ab (137008297): bone morphogenetic protein receptor, type IAb isoform X1 [K04673; EC 2.7.11.30]
  137008802: chemokine XC receptor 1-like [K04193]
  137008857: interleukin 7 receptor [K05072]
  bmp7b (137008905): bone morphogenetic protein 7b isoform X1 [K16621]
  tnfrsf9a (137008959): tumor necrosis factor receptor superfamily member 9a isoform X1 [K05146]
  acvr1ba (137009089): activin A receptor type 1Ba [K13567; EC 2.7.11.30]
  137009180: chemokine XC receptor 1-like [K04193]
  epor (137009397): erythropoietin receptor [K05079]
  cd40 (137009461): tumor necrosis factor receptor superfamily member 5 isoform X1 [K03160]
  137009550: chemokine XC receptor 1-like [K04193]
  ngfa (137009571): neurotrophin-7 [K02582]
  137009589: chemokine XC receptor 1-like [K04193]
  tnfsf14a (137009702): tumor necrosis factor ligand superfamily member 14 [K05477]
  ifnphi1 (137010665): interferon phi 1 isoform X1 [K05414]
  ifnphi3 (137010678): interferon phi 3 [K05414]
  gh1 (137010691): somatotropin [K05438]
  lepr (137010759): leptin receptor isoform X1 [K05062]
  acvr2ab (137010811): activin receptor type-2A isoform X1 [K04670; EC 2.7.11.30]
  ackr3b (137010814): atypical chemokine receptor 3b [K04304]
  mpl (137010928): thrombopoietin receptor isoform X1 [K05082]
  cxcr4a (137010948): C-X-C chemokine receptor type 4a [K04189]
  tnfrsf18 (137010979): tumor necrosis factor receptor superfamily member 18 [K05154]
  137010998: inhibin beta B chain [K22687]
  bmpr2a (137011183): bone morphogenetic protein receptor type-2a isoform X1 [K04671; EC 2.7.11.30]
  ccr7 (137011266): C-C chemokine receptor type 7 [K04182]
  gdf5 (137011306): growth/differentiation factor 5 [K04664]
  ngfb (137011506): nerve growth factor [K02582]
  inha (137011603): inhibin alpha chain [K05500]
  acvr1bb (137011621): activin receptor type-1B [K13567; EC 2.7.11.30]
  il12rb2 (137011723): interleukin-12 receptor subunit beta-2 isoform X1 [K05064]
  lifrb (137012508): LIF receptor subunit alpha b isoform X1 [K05058]
  tgfb1b (137012525): transforming growth factor beta-1 proprotein [K13375]
  csf1rb (137012714): macrophage colony-stimulating factor 1 receptor isoform X1 [K05090; EC 2.7.10.1]
  prlra (137012945): prolactin receptor a [K05081]
  il7r (137013083): interleukin-7 receptor subunit alpha isoform X1 [K05072]
  ndr1 (137013180): nodal-related 1 [K04666]
  ackr4b (137013434): atypical chemokine receptor 4b isoform X1 [K04186]
  bmp6 (137013477): bone morphogenetic protein 6 [K16620]
  inhbaa (137013578): inhibin subunit beta Aa [K04667]
  137013795: C-C motif chemokine 20 [K14625]
  137013796: C-C motif chemokine 20 [K14625]
  ccr9b (137013880): C-C chemokine receptor type 9 isoform X1 [K04184]
  il12ba (137013992): interleukin 12Ba [K05425]
  acvr2ba (137014005): activin receptor type-2B [K13596; EC 2.7.11.30]
  tnfsf10 (137014020): tumor necrosis factor ligand superfamily member 10 [K04721]
  tnfrsf11a (137014339): tumor necrosis factor receptor superfamily member 11A isoform X1 [K05147]
  tgfbr1b (137014441): TGF-beta receptor type-1b isoform X1 [K04674; EC 2.7.11.30]
  137014803: interleukin 27 subunit alpha [K22629]
  137015217: C-C motif chemokine 13 [K16595]
  137015360: C-C motif chemokine 13 [K16595]
  137015510: C-C motif chemokine 5 [K12499]
  137017142: tumor necrosis factor receptor superfamily member 17 [K05153]
  il2rb (137017366): interleukin-2 receptor subunit beta isoform X1 [K05069]
  csf2rb (137017378): cytokine receptor common subunit beta isoform X1 [K04738]
  137017609: interleukin 17B [K05490]
  137017809: interleukin 4 receptor [K05071]
  137017812: interleukin 4 receptor [K05071]
  il21r.1 (137017818): interleukin 21 receptor, tandem duplicate 1 [K05075]
  rell2 (137017875): RELT-like protein 2 [K26541]
  clcf1 (137018015): uncharacterized protein clcf1 [K05421]
  tgfb5 (137018511): transforming growth factor beta-2 proprotein [K13376]
  bmp2b (137018560): bone morphogenetic protein 2b [K21283]
  il21 (137018681): interleukin-21 isoform X1 [K05434]
  137018693: interleukin 15 [K05433]
  faslg (137018740): tumor necrosis factor ligand superfamily member 6 [K04389]
  ccr6a (137019020): C-C chemokine receptor type 6a [K04181]
  il17a/f3 (137019086): interleukin 17a/f3 [K05494]
  tnfrsf21 (137019096): tumor necrosis factor receptor superfamily member 21 isoform X1 [K05157]
  il20ra (137019459): interleukin-20 receptor subunit alpha [K05136]
  gdf10a (137020113): growth/differentiation factor 10 [K22674]
  bmp5 (137020200): bone morphogenetic protein 5 [K04663]
  bmpr1aa (137020504): bone morphogenetic protein receptor, type IAa isoform X1 [K04673; EC 2.7.11.30]
  il2rgb (137020602): interleukin 2 receptor, gamma b [K05070]
  cxcl-c13b (137020633): C-X-C motif chemokine 9 [K05416]
  cxcl12a (137020634): chemokine (C-X-C motif) ligand 12a (stromal cell-derived factor 1) [K10031]
  cd40lg (137020779): CD40 ligand isoform X1 [K03161]
  ifngr1l (137020795): interferon gamma receptor 1-like [K05132]
  137020917: inhibin beta B chain [K22687]
  tnfrsf9b (137020962): tumor necrosis factor receptor superfamily member 9b isoform X1 [K05146]
  csf1a (137021099): macrophage colony-stimulating factor 1a [K05453]
  il10 (137021108): interleukin-10 [K05443]
  137021109: interleukin 20 [K22667]
  137021111: interleukin 20 [K22667]
  il12rb1 (137021152): leukemia inhibitory factor receptor isoform X1 [K05063]
  gdf11 (137021161): growth/differentiation factor 11 [K22679]
  bmp7a (137021183): bone morphogenetic protein 7a isoform X1 [K16621]
  ccl25b (137021197): C-C motif chemokine 25b [K13072]
  137021212: C-C motif chemokine 25 [K13072]
  tnfrsf1b (137021395): tumor necrosis factor receptor superfamily member 1B isoform X1 [K05141]
  il17rc (137021417): uncharacterized protein il17rc [K05166]
  csf1ra (137021502): macrophage colony-stimulating factor 1 receptor isoform X1 [K05090; EC 2.7.10.1]
  bmp16 (137022535): bone morphogenetic protein 16 [K21283]
  smtla (137022539): somatolactin alpha [K05438]
  137022573: C-X-C chemokine receptor type 5 [K04190]
  il17c (137022796): interleukin-17C [K05491]
  relt (137023185): tumor necrosis factor receptor superfamily member 19L [K05156]
  lepa (137023249): leptin a [K05424]
  il34 (137023340): interleukin-34 [K22633]
  ifng1 (137023882): interferon gamma 1 [K04687]
  il22 (137023885): interleukin-22 [K05445]
  prl2 (137023893): prolactin 2 [K05439]
  lepb (137023942): leptin b [K05424]
  il17ra1a (137024366): interleukin 17 receptor A1a [K05164]
  137024566: tumor necrosis factor receptor superfamily member 11B [K05148]
  137024719: C-C chemokine receptor type 2-like [K04180]
  137024772: tumor necrosis factor receptor superfamily member 14 [K05152]
  137025058: interleukin 13 receptor alpha-1 [K05076]
  nradd (137025285): tumor necrosis factor receptor superfamily member 16 [K02583]
  cxcr3.3 (137025900): C-X-C chemokine receptor type 3.3 [K04188]
  cxcr3.2 (137025916): C-X-C chemokine receptor type 3-2 [K04188]
  ccl27a (137026185): C-C motif chemokine 27a [K05513]
  gdf6a (137026477): growth/differentiation factor 6-A [K20012]
  137026698: interleukin 17 receptor B [K05165]
  137026699: interleukin 17 receptor B [K05165]
  137027021: tumor necrosis factor receptor superfamily member 14 [K05152]
  137027024: tumor necrosis factor receptor superfamily member 14 [K05152]
  137027025: tumor necrosis factor receptor superfamily member 14 [K05152]
  137027027: tumor necrosis factor receptor superfamily member 14 [K05152]
  ghra (137027063): growth hormone receptor a [K05080]
  il17re (137027402): interleukin 17 receptor E [K05168]
  cntfr (137027525): ciliary neurotrophic factor receptor subunit alpha isoform X1 [K05059]
  mstna (137027660): myostatin a [K05497]
  amh (137027750): muellerian-inhibiting factor [K04665]
  137028272: bone morphogenetic protein 10 [K22670]
  bmpr1bb (137028480): bone morphogenetic protein receptor, type IBb [K13578; EC 2.7.11.30]
  ccl27b (137028514): C-C motif chemokine 27b [K05513]
  137028548: interleukin 1 beta [K04519]
  137028679: interleukin 2 receptor gamma [K05070]
  il11ra (137028922): interleukin-11 receptor subunit alpha isoform X1 [K05056]
  137029206: C-X-C chemokine receptor type 3-like [K04188]
  cxcl12b (137029213): chemokine (C-X-C motif) ligand 12b (stromal cell-derived factor 1) [K10031]
  137029421: interleukin 1 beta [K04519]
  137029422: interleukin 1 beta [K04519]
  137029423: interleukin 1 beta [K04519]
  137029424: interleukin 1 beta [K04519]
  epob (137029701): erythropoietin b [K05437]
  ccl19b (137029747): C-C motif chemokine 19b [K05512]
  csf3r (137029801): granulocyte colony-stimulating factor receptor [K05061]
  cxcl8b.3 (137029882): interleukin-8b.3 [K10030]
  il13ra1 (137029902): interleukin-13 receptor subunit alpha-1 [K05076]
  tgfb2 (137029998): transforming growth factor beta-2 proprotein [K13376]
  epoa (137030271): erythropoietin isoform X1 [K05437]
  bmp15 (137030378): bone morphogenetic protein 15 [K05498]
  137030563: C-C chemokine receptor type 2-like [K04180]
  cxcl19 (137030654): C-X-C motif chemokine 19 [K10030]
  il16 (137030658): pro-interleukin-16 isoform X1 [K22628]
  tnfsf12 (137031112): tumor necrosis factor ligand superfamily member 12 [K05474]
  tnfrsf1a (137031117): tumor necrosis factor receptor superfamily member 1A isoform X1 [K03158]
  cd27 (137031137): CD27 antigen isoform X1 [K05144]
  rell1 (137031161): RELT-like protein 1 [K26541]
  il11a (137031864): interleukin-11 isoform X1 [K05417]
  tnfsf14b (137031929): tumor necrosis factor ligand superfamily member 14 [K05477]
  137032024: T-cell surface glycoprotein CD4 [K06454]
  137032086: T-cell surface glycoprotein CD4 [K06454]
  ifngr1 (137032098): interferon gamma receptor 1 [K05132]
  cxcr3.1 (137032102): C-X-C chemokine receptor type 3.1 isoform X1 [K04188]
  cxcl8a (137032155): interleukin-8 [K10030]
  137032192: growth hormone receptor [K05080]
  il15 (137032527): interleukin-15 [K05433]
  il6r (137032696): interleukin-6 receptor subunit alpha [K05055]
  tgfbr2b (137032771): TGF-beta receptor type-2 isoform X1 [K04388; EC 2.7.11.30]
  eda2r (137033547): tumor necrosis factor receptor superfamily member 27 [K05163]
  bmpr1ba (137033605): bone morphogenetic protein receptor type-1B isoform X1 [K13578; EC 2.7.11.30]
  137033625: C-X-C motif chemokine 13 [K10032]
  lifra (137033633): LIF receptor subunit alpha a isoform X1 [K05058]
  osmr (137033635): leukemia inhibitory factor receptor isoform X1 [K05057]
  137033802: interleukin 27 subunit alpha [K22629]
  bmp10 (137033944): bone morphogenetic protein 10 [K22670]
  hdr (137033975): hematopoietic death receptor isoform X1 [K04722]
  eda (137034002): ectodysplasin-A isoform X1 [K05480]
  m17 (137034209): IL-6 subfamily cytokine M17 [K05420]
  bmp3 (137034278): bone morphogenetic protein 3 [K05496]
  tnfsf13 (137034297): tumor necrosis factor ligand superfamily member 13 isoform X1 [K05475]
  137034684: C-X-C motif chemokine 11 [K12672]
  il13ra2 (137034702): interleukin-13 receptor subunit alpha-2 [K05077]
  137034708: C-X-C motif chemokine 11 [K12672]
  137034718: C-X-C motif chemokine 11 [K12672]
  137034723: C-X-C motif chemokine 11 [K12672]
  137034724: C-X-C motif chemokine 11 [K12672]
  137034802: C-X-C motif chemokine 11 [K12672]
  137034836: C-X-C motif chemokine 11 [K12672]
  spaw (137034932): southpaw [K04666]
  137035000: C-X-C motif chemokine 11 [K12672]
  il1rl2 (137035366): interleukin-1 receptor type 1 [K04386]
  137035371: activin receptor type-1 [K04675; EC 2.7.11.30]
  mstnb (137035389): growth/differentiation factor 8 [K05497]
  137035505: C-X-C chemokine receptor type 1-like [K05050]
  cxcr4b (137035506): C-X-C chemokine receptor type 4b [K04189]
  crfb2 (137035519): cytokine receptor family member b2 isoform X1 [K05131]
  crfb4 (137035530): cytokine receptor family member b4 [K05135]
  ackr3a (137035657): atypical chemokine receptor 3a [K04304]
  tnfsf13b (137035711): tumor necrosis factor ligand superfamily member 13B isoform X1 [K05476]
  tgfbr2l (137035754): TGF-beta receptor type-2 [K04388; EC 2.7.11.30]
  137035779: activin receptor type-1C [K13568; EC 2.7.11.30]
  inhbb (137035793): inhibin beta B chain isoform X1 [K22687]
  il17d (137035818): interleukin-17D [K05492]
  edar (137035846): tumor necrosis factor receptor superfamily member EDAR [K05162]
  il1rl1 (137035948): interleukin-1 receptor-like 1 isoform X1 [K05171]
  cxcr2 (137036012): C-X-C chemokine receptor type 1 [K05050]
  bmpr2b (137036064): bone morphogenetic protein receptor type-2 [K04671; EC 2.7.11.30]
  137036287: interleukin 1 receptor type I [K04386]
  137036386: interleukin 10 receptor beta [K05135]
  137036388: interleukin 10 receptor beta [K05135]
  137036420: interleukin 1 receptor-like 1 [K05171]
  acvr2aa (137036515): activin receptor type-2A isoform X1 [K04670; EC 2.7.11.30]
  tnfa (137037220): tumor necrosis factor a (TNF superfamily, member 2) [K03156]
  gdf6b (137037746): growth/differentiation factor 6-B isoform X1 [K20012]
